L-threonine biosynthesis in Sneathia vaginalis

Class: Amino-acid biosynthesis. Proteins placed by automatic annotation (unreviewed entries).

Sub-pathway: L-threonine from L-aspartate
Step 1 of 5: aspartate kinase (EC 2.7.2.4). Genes: VC03_01440 (A0A0E3ZBN9)
  L-aspartate + ATP = 4-phospho-L-aspartate + ADP [RHEA:23776]
Step 2 of 5: aspartate-semialdehyde dehydrogenase (EC 1.2.1.11). Genes: asd (VC03_01455, A0A0E3ZB02)
  L-aspartate 4-semialdehyde + phosphate + NADP(+) = 4-phospho-L-aspartate + NADPH + H(+) [RHEA:24284]
